A KEGG organism pathway
Organism: Legionella micdadei (Prokaryotes > Bacteria > other Gammaproteobacteria > Legionella)
Genes are placed on KEGG's reference pathway by orthology. The organism may not use every step.

[Interactions and regulation (reference wiring, genes placed by orthology)]
- Key: -> activation, -| inhibition, => induced expression, =| repressed expression, --- binding, -+- dissociation, ..> indirect effect, -/- lost interaction, ... state change.
- blaA -| beta-Lactam antibiotics
- beta-Lactam antibiotics -| mrcA; mrdA; ftsI; the complex of bepG group (bepG, LMI_0271 [acrB], LMI_2106 [acrB], LMI_2443 [acrB], LMI_2652 [acrB]) + acrA group (acrA, LMI_0272 [acrA], LMI_2107 [acrA], LMI_2651 [acrA]) + LMI_0052 [tolC] group (LMI_0052 [tolC], LMI_2457 [tolC], LMI_0273 [oprM], LMI_0879 [oprM], LMI_2036 [oprM], LMI_3041 [oprM])
- beta-Lactam antibiotics -> ampG/LMI_2796 [ampG] (indirect effect)
- ampG/LMI_2796 [ampG] -> LMI_0019 [nagZ]/LMI_1262 [nagZ] (indirect effect)

[Genes]
- ampG (LMI_2102): Protein AmpG [K08218]
- LMI_2796: membrane protein of unknown function [K08218]
- LMI_0019: Glycosyl hydrolase [K01207; EC 3.2.1.52]
- LMI_1262: Beta-N-acetylhexosaminidase [K01207; EC 3.2.1.52]
- blaA (LMI_2127): Beta-lactamase [K17836; EC 3.5.2.6]
- LMI_0272: HlyD-like secretion protein [K03585]
- LMI_2107: RND family efflux transporter MFP subunit [K03585]
- acrA (LMI_2442): RND efflux membrane fusion protein, acriflavin resistance protein E [K03585]
- LMI_2651: putative Efflux transporter, RND family, MFP subunit [K03585]
- LMI_0271: Acriflavin resistance protein [K18138]
- bepG (LMI_2084): Efflux pump membrane transporter BepG [K18138]
- LMI_2106: Uncharacterized transporter HI_0895 [K18138]
- LMI_2443: Putative multidrug efflux transporter [K18138]
- LMI_2652: Acriflavin resistance protein [K18138]
- LMI_0273: putative outer membrane efflux protein [K18139]
- LMI_0879: RND efflux system NodT family protein [K18139]
- LMI_2036: RND efflux system, outer membrane lipoprotein, NodT family [K18139]
- LMI_3041: RND efflux system, outer membrane lipoprotein, NodT family [K18139]
- LMI_0052: Outer membrane efflux protein [K12340]
- LMI_2457: conserved exported protein of unknown function [K12340]
- mrcA (LMI_1176): Penicillin-binding protein 1A [Includes: Penicillin-insensitive transglycosylase; Penicillin-sensitive transpeptidase] [K05366; EC 2.4.99.28, 3.4.16.4]
- mrdA (LMI_1755): Penicillin-binding protein 2 [K05515; EC 3.4.16.4]
- ftsI (LMI_1159): Peptidoglycan synthase ftsI [K03587; EC 3.4.16.4]

This pathway is beta-Lactam resistance - Legionella micdadei.
KEGG pathway tmc01501
Class: Human Diseases > Drug resistance: antimicrobial
